L-lysine biosynthesis via DAP pathway in Paraburkholderia megapolitana

Class: Amino-acid biosynthesis. Proteins placed by automatic annotation (unreviewed entries).

Sub-pathway: (S)-tetrahydrodipicolinate from L-aspartate
Step 1 of 4: aspartate kinase (EC 2.7.2.4). Genes: SAMN05192543_105361 (A0A1I3NFM4)
  L-aspartate + ATP = 4-phospho-L-aspartate + ADP [RHEA:23776]
Step 2 of 4: aspartate-semialdehyde dehydrogenase (EC 1.2.1.11). Genes: asd (SAMN05192543_104490, A0A1I3LM68)
  L-aspartate 4-semialdehyde + phosphate + NADP(+) = 4-phospho-L-aspartate + NADPH + H(+) [RHEA:24284]
Step 3 of 4: 4-hydroxy-tetrahydrodipicolinate synthase (EC 4.3.3.7). Genes: SAMN05192543_101429 (A0A1I3DNE2), SAMN05192543_104110 (A0A1I3KSV0), dapA (SAMN05192543_105402, A0A1I3NJQ5), dapA (SAMN05192543_106340, A0A1I3QER0), dapA (SAMN05192543_111130, A0A1I3UEG2)
  L-aspartate 4-semialdehyde + pyruvate = (2S,4S)-4-hydroxy-2,3,4,5-tetrahydrodipicolinate + H2O + H(+) [RHEA:34171]
Step 4 of 4: 4-hydroxy-tetrahydrodipicolinate reductase (EC 1.17.1.8). Genes: dapB (SAMN05192543_102332, A0A1I3G5U3), dapB (SAMN05192543_10562, A0A1I3MPT3)
  (S)-2,3,4,5-tetrahydrodipicolinate + NADP(+) + H2O = (2S,4S)-4-hydroxy-2,3,4,5-tetrahydrodipicolinate + NADPH + H(+) [RHEA:35331]
  (S)-2,3,4,5-tetrahydrodipicolinate + NAD(+) + H2O = (2S,4S)-4-hydroxy-2,3,4,5-tetrahydrodipicolinate + NADH + H(+) [RHEA:35323]

Sub-pathway: LL-2,6-diaminopimelate from (S)-tetrahydrodipicolinate (succinylase route)
Step 1 of 3: 2,3,4,5-tetrahydropyridine-2,6-dicarboxylate N-succinyltransferase (EC 2.3.1.117). Genes: dapD (SAMN05192543_105318, A0A1I3NBP7)
  (S)-2,3,4,5-tetrahydrodipicolinate + succinyl-CoA + H2O = (S)-2-succinylamino-6-oxoheptanedioate + CoA [RHEA:17325]
Step 3 of 3: succinyl-diaminopimelate desuccinylase (EC 3.5.1.18). Genes: dapE (SAMN05192543_105320, A0A1I3NBV4)
  N-succinyl-(2S,6S)-2,6-diaminopimelate + H2O = (2S,6S)-2,6-diaminopimelate + succinate [RHEA:22608]

Sub-pathway: DL-2,6-diaminopimelate from LL-2,6-diaminopimelate
Step 1 of 1: diaminopimelate epimerase (EC 5.1.1.7). Genes: dapF (SAMN05192543_112136, A0A1I3UXK9)
  (2S,6S)-2,6-diaminopimelate = meso-2,6-diaminopimelate [RHEA:15393]

Sub-pathway: L-lysine from DL-2,6-diaminopimelate
Step 1 of 1: diaminopimelate decarboxylase (EC 4.1.1.20). Genes: lysA (SAMN05192543_11358, A0A1I3V8S1)
  meso-2,6-diaminopimelate + H(+) = L-lysine + CO2 [RHEA:15101]
